Terpenoid backbone biosynthesis in unclassified Christensenellaceae-Catabacteriaceae (metagenomic species pangenome msp_1172)
Subsystem of Gut microbiome atlas model msp_1172, a genome-scale metabolic model of unclassified Christensenellaceae-Catabacteriaceae (metagenomic species pangenome msp_1172). It holds 14 reactions.
The model file names no subsystems; reactions are grouped by the subsystem or pathway that their identifiers have in BiGG, VMH, KEGG or MetaCyc, so a group may be only a fragment of its pathway.

reaction | equation | compartment | EC | gene rule | PMID
(R)-Mevalonate:NAD+ oxidoreductase (CoA-acetylating) | 2 NAD + CoA + Mevalonic acid <-> 2 NADH + 2 H+ + HMG-CoA | cytosol | 1.1.1.88 | - | -
ATP:(R)-5-phosphomevalonate phosphotransferase | ATP + 5-phosphomevalonate <-> ADP + 5-diphosphomevalonate | cytosol | 2.7.4.2 | - | -
ATP:(R)-5-diphosphomevalonate carboxy-lyase (dehydrating) | ATP + 5-diphosphomevalonate -> ADP + Phosphate + CO2 + Isopentenyldiphosphate | cytosol | 4.1.1.33 | - | -
Isopentenyl-diphosphate delta3-delta2-isomerase | Isopentenyldiphosphate <-> DMAPP | cytosol | 5.3.3.2 | - | -
Dimethylallyl-diphosphate:isopentenyl-diphosphate | Isopentenyldiphosphate + DMAPP -> PPi + Geranyldiphosphate | cytosol | 2.5.1.1, 2.5.1.10, 2.5.1.29 | - | -
Geranyl-diphosphate:isopentenyl-diphosphate geranyltrans-transferase | Isopentenyldiphosphate + Geranyldiphosphate -> PPi + Farnesyldiphosphate | cytosol | 2.5.1.1, 2.5.1.10, 2.5.1.29 | - | -
trans,trans-Farnesyl-diphosphate:isopentenyl-diphosphate | Isopentenyldiphosphate + Farnesyldiphosphate -> PPi + Geranylgeranyl diphosphate | cytosol | 2.5.1.29 | - | -
decaprenyl synthase | 7 Isopentenyldiphosphate + Farnesyldiphosphate -> 7 PPi + all trans Decaprenyl diphosphate | cytosol | 2.5.1.91 | - | -
CTP: 2-C-Methyl-D-erythritol 4-phosphate cytidylyltransferase | CTP + 2-C-methyl-D-erythritol4-phosphate <-> PPi + 4--cytidine5-diphospho-2-C-methyl-D-erythritol | cytosol | 2.7.7.60 | - | -
2-Phospho-4-(cytidine 5'-diphospho)-2-C-methyl-D-erythritol | CMP + 2-C-methyl-D-erythritol2-4-cyclodiphosphate -> 2-phospho-4--cytidine5-diphospho-2-C-methyl-D-erythritol | cytosol | 4.6.1.12 | - | -
1-Deoxy-D-xylulose-5-phosphate isomeroreductase | NADP + 2-C-methyl-D-erythritol4-phosphate <-> NADPH + H+ + 1-deoxy-D-xylulose5-phosphate | cytosol | 1.1.1.267 | - | -
(E)-4-hydroxy-3-methylbut-2-en-1-yl-diphosphate:oxidized ferredoxinoxidoreductase (hydrating) | 2-C-methyl-D-erythritol2-4-cyclodiphosphate + 2 Reducedferredoxin <-> H2O + 1-Hydroxy-2-methyl-2-butenyl 4-diphosphate + 2 Oxidizedferredoxin | cytosol | 1.17.7.1 | - | -
isopentenyl-diphosphate:NAD(P)+ oxidoreductase | NADPH + H+ + 1-Hydroxy-2-methyl-2-butenyl 4-diphosphate -> H2O + NADP + Isopentenyldiphosphate | cytosol | 1.17.1.2 | - | -
1-hydroxy-2-methyl-2-(E)-butenyl 4-diphosphate reductase (dmpp) | NADH + H+ + 1-Hydroxy-2-methyl-2-butenyl 4-diphosphate -> H2O + NAD + DMAPP | cytosol | 1.17.1.2 | - | -